A KEGG organism pathway
Organism: Equus caballus (horse) (Eukaryotes > Animals > Mammals > Perissodactyla)
Genes are placed on KEGG's reference pathway by orthology. The organism may not use every step.

## Interactions and regulation (reference wiring, genes placed by orthology)
PTPN1 group (PTPN1, PTPN11, PTPRF, 100146191 [PTPN11]) inhibits INSR.
PTPN1 group inhibits IRS1 by dephosphorylation.
INSR activates IRS1 by phosphorylation.
IRS1 activates PIK3CD group (PIK3CD, PIK3CB, PIK3CA, PIK3R1, PIK3R3, PIK3R2).
PIK3CD group activates PRKCZ.
INS indirectly activates RPS6KA2 group (RPS6KA2, RPS6KA1, RPS6KA3, RPS6KA6).
INS activates INSR.
RPS6KA2 group activates PPP1CC group (PPP1CC, PPP1CA, PPP1CB, PPP1R3A, PPP1R3C, PPP1R3B, PPP1R3D, PPP1R3E) by phosphorylation.
PPP1CC group activates GYS1/GYS2 by dephosphorylation.
GYS1/GYS2 activates Starch.
PRKCB inhibits INSR by phosphorylation.
MTOR activates RPS6KB2/RPS6KB1 by phosphorylation.
RPS6KB2/RPS6KB1 inhibits IRS1 by phosphorylation.
GSK3B inhibits GYS1/GYS2 by phosphorylation.
TRIB3 inhibits AKT3/AKT1/AKT2.
PRKAA1 group (PRKAA1, PRKAA2, PRKAB1, PRKAB2, PRKAG1, PRKAG2, PRKAG3) inhibits ACACB by phosphorylation.
Malonyl-CoA inhibits CPT1B.
N-Acylsphingosine activates PRKCQ/PRKCB/PRKCD and PTPA.
PRKCQ/PRKCB/PRKCD inhibits IRS1 by phosphorylation.
PTPA inhibits AKT3/AKT1/AKT2 by dephosphorylation.
INS indirectly activates NR1H3/NR1H2 and SREBF1.
INSR activates IRS2 by phosphorylation.
IRS1 activates PIK3CD group.
IRS2 activates PIK3CD group.
NR1H3/NR1H2 indirectly activates SREBF1.
SREBF1 induces expression of ACACB.
PPP1CC group indirectly inhibits PYGM/PYGB/PYGL by dephosphorylation.
PYGM/PYGB/PYGL indirectly activates D-Glucose.
D-Fructose acts indirectly on PPARGC1B.
D-Fructose indirectly activates MLX/MLXIPL/MLXIP.
PPARGC1B activates SREBF1 and MLX/MLXIPL/MLXIP.
MLX/MLXIPL/MLXIP induces expression of ACACB.
D-Glucose acts indirectly on PTPA.
PTPA activates MLX/MLXIPL/MLXIP by dephosphorylation.
PPARGC1A activates PPARA.
PPARA activates TRIB3.
FOXO1 induces expression of PCK2/PCK1 and G6PC1/G6PC2/G6PC3.
G6PC1/G6PC2/G6PC3 indirectly activates D-Glucose.
PCK2/PCK1 indirectly activates D-Glucose.
Malonyl-CoA inhibits CPT1A.
Diacylglycerol activates PRKCE and IKBKB.
PRKCE activates MAPK8/MAPK10/MAPK9.
PRKCE inhibits INSR by phosphorylation.
MAPK8/MAPK10/MAPK9 inhibits IRS2 by phosphorylation.
INSR activates OGT by phosphorylation.
IRS1 activates PIK3CD group by phosphorylation.
PIK3CD group activates Phosphatidylinositol-3,4,5-trisphosphate.
Phosphatidylinositol-3,4,5-trisphosphate activates PDPK1.
PDPK1 activates AKT3/AKT1/AKT2 by phosphorylation.
AKT3/AKT1/AKT2 activates NOS3 by phosphorylation.
AKT3/AKT1/AKT2 inhibits GSK3B and FOXO1 by phosphorylation.
NOS3 activates Nitric oxide.
GYS1/GYS2 glycosylates OGT.
GYS1/GYS2 activates (Gal)3 (GlcNAc)4 (Man)3.
OGT inhibits IRS1, PIK3CD group, PDPK1 and AKT3/AKT1/AKT2 by glycosylation.
OGT glycosylates NOS3, GSK3B, NR1H3/NR1H2 and MLX/MLXIPL/MLXIP.
PTEN inhibits Phosphatidylinositol-3,4,5-trisphosphate by dephosphorylation.
OGA indirectly inhibits OGT.
IL6 indirectly activates STAT3.
STAT3 induces expression of SOCS3.
SOCS3 indirectly inhibits IRS1.
Nitric oxide inhibits IRS1.
TNF activates TNFRSF1A.
TNFRSF1A indirectly activates MAPK8/MAPK10/MAPK9 and IKBKB.
IKBKB phosphorylates NFKBIA.
IKBKB inhibits IRS1 by phosphorylation.
NFKBIA dissociates from NFKB1/RELA.
NFKB1/RELA indirectly activates NOS3.
NFKB1/RELA induces expression of IL6 and TNF.
NOS3 indirectly activates Nitric oxide.
MAPK8/MAPK10/MAPK9 inhibits IRS1 by phosphorylation.
SOCS3 acts indirectly on SREBF1.
SOCS3 inhibits IRS1 and IRS2.
SREBF1 indirectly inhibits IRS2.
IKBKB inhibits IRS2 by phosphorylation.
OGT glycosylates CRTC2 and FOXO1.
CRTC2 activates CREB1 group (CREB1, CREB3L1, CREB3L4, CREB3L3, CREB3L2, CREB3, CREB5).
CREB1 group indirectly activates PPARGC1A.
PPARGC1A activates OGT.

## Genes
PYGM (100050345): glycogen phosphorylase, muscle form [K00688; EC 2.4.1.1]
PYGB (100057085): glycogen phosphorylase, brain form isoform X1 [K00688; EC 2.4.1.1]
PYGL (100066726): glycogen phosphorylase, liver form [K00688; EC 2.4.1.1]
GYS1 (100054723): glycogen [starch] synthase, muscle [K00693; EC 2.4.1.11]
GYS2 (100064264): glycogen [starch] synthase, liver [K00693; EC 2.4.1.11]
GFPT1 (100061157): glutamine--fructose-6-phosphate aminotransferase [isomerizing] 1 isoform X1 [K00820; EC 2.6.1.16]
GFPT2 (100067002): glutamine--fructose-6-phosphate aminotransferase [isomerizing] 2 [K00820; EC 2.6.1.16]
PIK3CD (100051623): phosphatidylinositol 4,5-bisphosphate 3-kinase catalytic subunit delta isoform isoform X1 [K00922; EC 2.7.1.153]
PIK3CB (100051753): phosphatidylinositol 4,5-bisphosphate 3-kinase catalytic subunit beta isoform [K00922; EC 2.7.1.153]
PIK3CA (100058141): phosphatidylinositol 4,5-bisphosphate 3-kinase catalytic subunit alpha isoform isoform X1 [K00922; EC 2.7.1.153]
G6PC1 (100052233): glucose-6-phosphatase [K01084; EC 3.1.3.9]
G6PC2 (100062750): glucose-6-phosphatase 2 [K01084; EC 3.1.3.9]
G6PC3 (100064862): glucose-6-phosphatase 3 isoform X1 [K01084; EC 3.1.3.9]
PTEN (100062388): phosphatidylinositol 3,4,5-trisphosphate 3-phosphatase and dual-specificity protein phosphatase PTEN [K01110; EC 3.1.3.16, 3.1.3.48, 3.1.3.67]
PCK2 (100054903): phosphoenolpyruvate carboxykinase [GTP], mitochondrial isoform X2 [K01596; EC 4.1.1.32]
PCK1 (100055710): phosphoenolpyruvate carboxykinase, cytosolic [GTP] [K01596; EC 4.1.1.32]
ACACB (100066740): acetyl-CoA carboxylase 2 isoform X1 [K01946; EC 6.4.1.2, 6.3.4.14, 2.1.3.15]
NFKB1 (100067894): nuclear factor NF-kappa-B p105 subunit isoform X4 [K02580]
PIK3R1 (100050227): phosphatidylinositol 3-kinase regulatory subunit alpha isoform X3 [K02649]
PIK3R3 (100052122): phosphatidylinositol 3-kinase regulatory subunit gamma isoform X1 [K02649]
PIK3R2 (100146348): phosphatidylinositol 3-kinase regulatory subunit beta [K02649]
GSK3B (100061033): glycogen synthase kinase-3 beta isoform X6 [K03083; EC 2.7.11.26]
TNF (100033834): tumor necrosis factor [K03156]
TNFRSF1A (100059548): tumor necrosis factor receptor superfamily member 1A [K03158]
RPS6KA2 (100050176): ribosomal protein S6 kinase alpha-2 isoform X1 [K04373; EC 2.7.11.1]
RPS6KA1 (100057166): ribosomal protein S6 kinase alpha-1 isoform X1 [K04373; EC 2.7.11.1]
RPS6KA3 (100058911): ribosomal protein S6 kinase alpha-3 isoform X1 [K04373; EC 2.7.11.1]
RPS6KA6 (100072397): ribosomal protein S6 kinase alpha-6 isoform X1 [K04373; EC 2.7.11.1]
MAPK8 (100051798): mitogen-activated protein kinase 8 isoform X1 [K04440; EC 2.7.11.24]
MAPK10 (100052608): mitogen-activated protein kinase 10 isoform X1 [K04440; EC 2.7.11.24]
MAPK9 (100057961): mitogen-activated protein kinase 9 isoform X1 [K04440; EC 2.7.11.24]
AKT3 (100054961): RAC-gamma serine/threonine-protein kinase isoform X1 [K04456; EC 2.7.11.1]
AKT1 (100061130): RAC-alpha serine/threonine-protein kinase isoform X1 [K04456; EC 2.7.11.1]
AKT2 (100064671): RAC-beta serine/threonine-protein kinase [K04456; EC 2.7.11.1]
INS (111776000): insulin [K04526]
INSR (100066248): insulin receptor isoform X1 [K04527; EC 2.7.10.1]
RPS6KB2 (100053005): ribosomal protein S6 kinase beta-2 [K04688; EC 2.7.11.1]
RPS6KB1 (100057481): ribosomal protein S6 kinase beta-1 isoform X1 [K04688; EC 2.7.11.1]
STAT3 (100034011): signal transducer and activator of transcription 3 [K04692]
SOCS3 (100050730): suppressor of cytokine signaling 3 [K04696]
NFKBIA (100058000): NF-kappa-B inhibitor alpha [K04734]
RELA (100057483): transcription factor p65 [K04735]
IL6 (100034196): interleukin-6 precursor [K05405]
PTPRF (100053205): receptor-type tyrosine-protein phosphatase F isoform X1 [K05695; EC 3.1.3.48]
PTPN1 (100052066): tyrosine-protein phosphatase non-receptor type 1 [K05696; EC 3.1.3.48]
CREB1 (100066388): cyclic AMP-responsive element-binding protein 1 [K05870]
PRKCD (100051333): protein kinase C delta type isoform X1 [K06068; EC 2.7.11.13]
CD36 (100049847): platelet glycoprotein 4 isoform X1 [K06259]
PPP1CC (100058160): serine/threonine-protein phosphatase PP1-gamma catalytic subunit [K06269; EC 3.1.3.16]
PPP1CA (100059233): serine/threonine-protein phosphatase PP1-alpha catalytic subunit [K06269; EC 3.1.3.16]
PPP1CB (100071067): serine/threonine-protein phosphatase PP1-beta catalytic subunit [K06269; EC 3.1.3.16]
PDPK1 (100630736): 3-phosphoinositide-dependent protein kinase 1 isoform X1 [K06276; EC 2.7.11.1]
IRS2 (100146249): insulin receptor substrate 2 isoform X1 [K07187]
PPP1R3A (100055851): protein phosphatase 1 regulatory subunit 3A/B/C/D/E [K07189]
PPP1R3C (100062004): protein phosphatase 1 regulatory subunit 3A/B/C/D/E [K07189]
PPP1R3B (100062982): protein phosphatase 1 regulatory subunit 3A/B/C/D/E [K07189]
PPP1R3D (100146879): protein phosphatase 1 regulatory subunit 3A/B/C/D/E [K07189]
PPP1R3E (102148031): protein phosphatase 1 regulatory subunit 3A/B/C/D/E [K07189]
SLC2A4 (100033939): solute carrier family 2, facilitated glucose transporter member 4 [K07191]
SREBF1 (100052283): sterol regulatory element-binding protein 1 isoform X1 [K07197]
PRKAA1 (100009710): 5'-AMP-activated protein kinase catalytic subunit alpha-1 [K07198; EC 2.7.11.31]
PRKAA2 (100034159): 5'-AMP-activated protein kinase catalytic subunit alpha-2 [K07198; EC 2.7.11.31]
PRKAB1 (100034094): 5'-AMP-activated protein kinase subunit beta-1 [K07199]
PRKAB2 (100034095): 5'-AMP-activated protein kinase subunit beta-2 [K07199]
PRKAG1 (100034096): 5'-AMP-activated protein kinase subunit gamma-1 [K07200]
PRKAG2 (100034098): 5'-AMP-activated protein kinase subunit gamma-2 [K07200]
PRKAG3 (100034099): 5'-AMP-activated protein kinase subunit gamma-3 [K07200]
FOXO1 (100050481): forkhead box protein O1 [K07201]
PPARGC1A (100055716): peroxisome proliferator-activated receptor gamma coactivator 1-alpha isoform X3 [K07202]
MTOR (100051341): serine/threonine-protein kinase mTOR isoform X3 [K07203; EC 2.7.11.1]
IKBKB (100050167): inhibitor of nuclear factor kappa-B kinase subunit beta isoform X1 [K07209; EC 2.7.11.10]
PTPN11 (100056857): tyrosine-protein phosphatase non-receptor type 11 isoform X1 [K07293; EC 3.1.3.48]
100146191: tyrosine-protein phosphatase non-receptor type 11 isoform X1 [K07293; EC 3.1.3.48]
PPARA (100049840): peroxisome proliferator-activated receptor alpha [K07294]
SLC2A1 (100034080): solute carrier family 2, facilitated glucose transporter member 1 [K07299]
SLC2A2 (100033974): solute carrier family 2, facilitated glucose transporter member 2 [K07593]
NR1H2 (100052399): oxysterols receptor LXR-beta [K08535]
NR1H3 (100051253): oxysterols receptor LXR-alpha isoform X1 [K08536]
SLC27A4 (100067009): long-chain fatty acid transport protein 4 [K08745; EC 6.2.1.-]
SLC27A1 (100070188): long-chain fatty acid transport protein 1 isoform X1 [K08745; EC 6.2.1.-]
SLC27A2 (100069953): very long-chain acyl-CoA synthetase [K08746; EC 6.2.1.-, 6.2.1.3]
SLC27A5 (100051678): bile acyl-CoA synthetase [K08748; EC 6.2.1.7]
SLC27A6 (100063461): long-chain fatty acid transport protein 6 isoform X1 [K08749]
CPT1A (100009716): carnitine O-palmitoyltransferase 1, liver isoform [K08765; EC 2.3.1.21]
SLC27A3 (100146983): long-chain fatty acid transport protein 3 [K08772; EC 6.2.1.-]
CREB5 (100054803): cyclic AMP-responsive element-binding protein 5 isoform X1 [K09047]
CREB3L1 (100057002): cyclic AMP-responsive element-binding protein 3-like protein 1 isoform X1 [K09048]
CREB3L4 (100062307): cyclic AMP-responsive element-binding protein 3-like protein 4 isoform X1 [K09048]
CREB3L3 (100063153): cyclic AMP-responsive element-binding protein 3-like protein 3 [K09048]
CREB3L2 (100064828): cyclic AMP-responsive element-binding protein 3-like protein 2 [K09048]
CREB3 (100067794): LOW QUALITY PROTEIN: cyclic AMP-responsive element-binding protein 3 [K09048]
MLX (100052692): max-like protein X isoform X2 [K09113]
MLXIPL (100059888): carbohydrate-responsive element-binding protein isoform X7 [K09113]
MLXIP (100060001): MLX-interacting protein isoform X1 [K09113]
OGT (100056148): UDP-N-acetylglucosamine--peptide N-acetylglucosaminyltransferase 110 kDa subunit isoform X1 [K09667; EC 2.4.1.255]
AGT (100065526): angiotensinogen [K09821]
NOS3 (100063339): nitric oxide synthase, endothelial [K13242; EC 1.14.13.39]
OGA (100060245): protein O-GlcNAcase isoform X1 [K15719; EC 3.2.1.169, 2.3.1.48]
IRS1 (100061987): insulin receptor substrate 1 [K16172]
CRTC2 (100056571): CREB-regulated transcription coactivator 2 isoform X1 [K16333]
PTPA (100070047): serine/threonine-protein phosphatase 2A activator [K17605]
TBC1D4 (100051815): TBC1 domain family member 4 isoform X1 [K17902]
PPARGC1B (100060526): peroxisome proliferator-activated receptor gamma coactivator 1-beta [K17962]
PRKCE (100053394): protein kinase C epsilon type isoform X1 [K18050; EC 2.7.11.13]
PRKCQ (100070207): protein kinase C theta type isoform X1 [K18052; EC 2.7.11.13]
PRKCZ (100064240): protein kinase C zeta type isoform X3 [K18952; EC 2.7.11.13]
TRIB3 (100053353): tribbles homolog 3 [K19518]
CPT1B (100055438): carnitine O-palmitoyltransferase 1, muscle isoform isoform X1 [K19523; EC 2.3.1.21]
PRKCB (100069215): protein kinase C beta type isoform X1 [K19662; EC 2.7.11.13]

Name of this pathway: Insulin resistance - Equus caballus (horse)
KEGG pathway ecb04931
Class: Human Diseases > Endocrine and metabolic disease

Insulin resistance is a condition where cells become resistant to the effects of insulin. It is often found in people with health disorders, including obesity, type 2 diabetes mellitus, non-alcoholic fatty liver disease, and cardiovascular diseases. In this diagram multiple mechanisms underlying insulin resistance are shown: (a) increased phosphorylation of IRS (insulin receptor substrate) protein through serine/threonine kinases, such as JNK1 and IKKB, and protein kinase C, (b) increased IRS-1 proteasome degradation via mTOR signaling pathway, (c) decreased activation of signaling molecules including PI3K and AKT, (d) increase in activity of phosphatases including PTPs, PTEN, and PP2A. Regulatory actions such as oxidative stress, mitochondrial dysfunction, accumulation of intracellular lipid derivatives (diacylglycrol and ceramides), and inflammation (via IL-6 and TNFA) contribute to these mechanisms. Consequently, insulin resistance causes reduced GLUT4 translocation, resulting in glucose takeup and glycogen synthesis in skeletal muscle as well as increased hepatic gluconeogenesis and decreased glycogen synthesis in liver. At the bottom of the diagram, interplay between O-GlcNAcylation and serine/threonine phosphorylation is shown. Studies suggested that elevated O-GlcNAc level was correlated to high glucose-induced insulin resistance. Donor UDP-GlcNAc is induced through hexosamine biosynthesis pathway and added to proteins by O-GlcNAc transferase. Elevation of O-GlcNAc modification alters phosphorylation and function of key insulin signaling proteins including IRS-1, PI3K, PDK1, Akt and other transcription factor and cofactors, resulting in the attenuation of insulin signaling cascade.
